L-isoleucine biosynthesis in Anaerococcus tetradius

Class: Amino-acid biosynthesis. Proteins placed by automatic annotation (unreviewed entries).

Sub-pathway: 2-oxobutanoate from L-threonine
Step 1 of 1: threonine ammonia-lyase (EC 4.3.1.19). Genes: HMPREF3200_01151 (A0A133KDW5)
  L-threonine = 2-oxobutanoate + NH4(+) [RHEA:22108]

Sub-pathway: L-isoleucine from 2-oxobutanoate
Step 1 of 4: acetolactate synthase (EC 2.2.1.6). Genes: HMPREF3200_00179 (A0A133KHV5), HMPREF3200_00178 (A0A133KI26)
  2 pyruvate + H(+) = (2S)-2-acetolactate + CO2 [RHEA:25249]
Step 2 of 4: ketol-acid reductoisomerase (NADP(+)) (EC 1.1.1.86); ketol-acid reductoisomerase [NAD(P)(+)] (EC 1.1.1.383). Genes: ilvC (HMPREF3200_00180, A0A133KHS7)
  (2R)-2,3-dihydroxy-3-methylbutanoate + NADP(+) = (2S)-2-acetolactate + NADPH + H(+) [RHEA:22068]
  (2R,3R)-2,3-dihydroxy-3-methylpentanoate + NADP(+) = (S)-2-ethyl-2-hydroxy-3-oxobutanoate + NADPH + H(+) [RHEA:13493]
Step 3 of 4: dihydroxy-acid dehydratase (EC 4.2.1.9). Genes: ilvD (HMPREF3200_00181, A0A133KHP7)
  (2R)-2,3-dihydroxy-3-methylbutanoate = 3-methyl-2-oxobutanoate + H2O [RHEA:24809]
  (2R,3R)-2,3-dihydroxy-3-methylpentanoate = (S)-3-methyl-2-oxopentanoate + H2O [RHEA:27694]
Step 4 of 4: branched-chain-amino-acid transaminase (EC 2.6.1.42). Genes: HMPREF3200_00067 (A0A133KIC6)
  L-leucine + 2-oxoglutarate = 4-methyl-2-oxopentanoate + L-glutamate [RHEA:18321]
  L-valine + 2-oxoglutarate = 3-methyl-2-oxobutanoate + L-glutamate [RHEA:24813]
  L-isoleucine + 2-oxoglutarate = (S)-3-methyl-2-oxopentanoate + L-glutamate [RHEA:24801]
